# Phenylalanine, tyrosine and tryptophan biosynthesis - Populus euphratica (Euphrates poplar)
KEGG pathway peu00400
Organism: Populus euphratica (Euphrates poplar) (Eukaryotes > Plants > Eudicots > Willow family)
Derived from the reference map by orthology, which does not show that the pathway is active here.
Class: Metabolism > Amino acid metabolism

## Shikimate pathway, phosphoenolpyruvate + erythrose-4P => chorismate (module M00022, complete in this genome)
1. Phosphoenolpyruvate + D-Erythrose 4-phosphate => 2-Dehydro-3-deoxy-D-arabino-heptonate 7-phosphate. Phosphoenolpyruvate + D-Erythrose 4-phosphate + H2O <=> 2-Dehydro-3-deoxy-D-arabino-heptonate 7-phosphate + Orthophosphate (R01826, EC 2.5.1.54). Catalysed by 3-deoxy-7-phosphoheptulonate synthase: 105130306, 105120243, 105141876, 105109870.
2. 2-Dehydro-3-deoxy-D-arabino-heptonate 7-phosphate => 3-Dehydroquinate. 2-Dehydro-3-deoxy-D-arabino-heptonate 7-phosphate <=> 3-Dehydroquinate + Orthophosphate (R03083, EC 4.2.3.4). Catalysed by 3-dehydroquinate synthase: 105138695.
3. 3-Dehydroquinate <=> 3-Dehydroshikimate. 3-Dehydroquinate <=> 3-Dehydroshikimate + H2O (R03084, EC 4.2.1.10). Catalysed by 3-dehydroquinate dehydratase / shikimate dehydrogenase: 105132051, 105124961, 105125348, 105142785, 105114892, 105115708.
4. 3-Dehydroshikimate <=> Shikimate. Shikimate + NADP+ <=> 3-Dehydroshikimate + NADPH + H+ (R02413, EC 1.1.1.25). Catalysed by 3-dehydroquinate dehydratase / shikimate dehydrogenase: 105132051, 105124961, 105125348, 105142785, 105114892, 105115708.
5. Shikimate => Shikimate 3-phosphate. ATP + Shikimate <=> ADP + Shikimate 3-phosphate (R02412, EC 2.7.1.71). Catalysed by shikimate kinase: 105126431, 105126937, SK1 (105123873).
6. Shikimate 3-phosphate <=> 5-O-(1-Carboxyvinyl)-3-phosphoshikimate. Phosphoenolpyruvate + Shikimate 3-phosphate <=> Orthophosphate + 5-O-(1-Carboxyvinyl)-3-phosphoshikimate (R03460, EC 2.5.1.19). Catalysed by 3-phosphoshikimate 1-carboxyvinyltransferase: 105120799, 105132373.
7. 5-O-(1-Carboxyvinyl)-3-phosphoshikimate => Chorismate. 5-O-(1-Carboxyvinyl)-3-phosphoshikimate <=> Chorismate + Orthophosphate (R01714, EC 4.2.3.5). Catalysed by chorismate synthase: 105137092, 105130827.

## Tryptophan biosynthesis, chorismate => tryptophan (module M00023, complete in this genome)
1. Chorismate => Anthranilate. Chorismate + Ammonia <=> Anthranilate + Pyruvate + H2O (R00985, EC 4.1.3.27). Catalysed by anthranilate synthase component I: 105131063, ASA1 (105133603); anthranilate synthase component II: 105125733. Alternatively: Chorismate + L-Glutamine <=> Anthranilate + Pyruvate + L-Glutamate (R00986, EC 4.1.3.27). Catalysed by anthranilate synthase component I: 105131063, ASA1; anthranilate synthase component II: 105125733.
2. Anthranilate <=> N-(5-Phospho-D-ribosyl)anthranilate. N-(5-Phospho-D-ribosyl)anthranilate + Diphosphate <=> Anthranilate + 5-Phospho-alpha-D-ribose 1-diphosphate (R01073, EC 2.4.2.18). Catalysed by anthranilate phosphoribosyltransferase: 105128653, 105108767.
3. N-(5-Phospho-D-ribosyl)anthranilate <=> 1-(2-Carboxyphenylamino)-1-deoxy-D-ribulose 5-phosphate (R03509, EC 5.3.1.24). Catalysed by phosphoribosylanthranilate isomerase: 105129694, 105142124.
4. 1-(2-Carboxyphenylamino)-1-deoxy-D-ribulose 5-phosphate <=> Indoleglycerol phosphate. 1-(2-Carboxyphenylamino)-1-deoxy-D-ribulose 5-phosphate <=> Indoleglycerol phosphate + CO2 + H2O (R03508, EC 4.1.1.48). Catalysed by indole-3-glycerol phosphate synthase: 105113554.
5. Indoleglycerol phosphate <=> L-Tryptophan. L-Serine + Indoleglycerol phosphate <=> L-Tryptophan + D-Glyceraldehyde 3-phosphate + H2O (R02722, EC 4.2.1.20). Catalysed by tryptophan synthase alpha chain: 105138123, 105126784; tryptophan synthase beta chain: 105108184, 105114453, 105120273, 105130160; tryptophan synthase beta chain: TSBTYPE2 (105123323).

## Phenylalanine biosynthesis, chorismate => arogenate => phenylalanine (module M00910, complete in this genome)
1. Chorismate <=> Prephenate (R01715, EC 5.4.99.5). Catalysed by chorismate mutase: CM2 (105134098), 105133490, 105116794.
2. Prephenate => L-Arogenate. Oxaloacetate + L-Arogenate <=> L-Aspartate + Prephenate (R01731, EC 2.6.1.78). Catalysed by bifunctional aspartate aminotransferase and glutamate/aspartate-prephenate aminotransferase: 105136058, 105113924. Alternatively: L-Arogenate + 2-Oxoglutarate <=> Prephenate + L-Glutamate (R07276, EC 2.6.1.79). Catalysed by bifunctional aspartate aminotransferase and glutamate/aspartate-prephenate aminotransferase: 105136058, 105113924.
3. L-Arogenate => L-Phenylalanine. L-Arogenate <=> L-Phenylalanine + H2O + CO2 (R00691, EC 4.2.1.51, 4.2.1.91). Catalysed by arogenate/prephenate dehydratase: ADT2 (105132422), 105139656, 105142162, 105134782, 105111797.

## Phenylalanine biosynthesis, chorismate => phenylpyruvate => phenylalanine (module M00024, partly present)
1. Chorismate <=> Prephenate. Reaction R01715 (CM2, 105133490, 105116794), as in step 1 of module M00910.
2. Prephenate => Phenylpyruvate. Prephenate <=> Phenylpyruvate + H2O + CO2 (R01373, EC 4.2.1.51, 4.2.1.91). Catalysed by arogenate/prephenate dehydratase: ADT2, 105139656, 105142162, 105134782, 105111797.
3. Phenylpyruvate <=> L-Phenylalanine. L-Phenylalanine + 2-Oxoglutarate <=> Phenylpyruvate + L-Glutamate (R00694, EC 2.6.1.1, 2.6.1.5, 2.6.1.9). Catalysed by aspartate aminotransferase, chloroplastic: 105136106, ASP5 (105134075); tyrosine aminotransferase: TAT7 (105129245), 105128901, 105128906, 105128909, 105128910, 105141957, 105141958; histidinol-phosphate aminotransferase: 105135120; aspartate aminotransferase, cytoplasmic: 105142454, 105118603, ASP3 (105122307), 105122308, 105138942; aspartate aminotransferase, mitochondrial: 105121872, 105132131; bifunctional aspartate aminotransferase and glutamate/aspartate-prephenate aminotransferase: 105136058, 105113924.

## Further reactions
* 3-(4-Hydroxyphenyl)pyruvate <=> L-Tyrosine. L-Tyrosine + 2-Oxoglutarate <=> 3-(4-Hydroxyphenyl)pyruvate + L-Glutamate (R00734, EC 2.6.1.1, 2.6.1.5, 2.6.1.9). Catalysed by aspartate aminotransferase, chloroplastic: 105136106, ASP5; tyrosine aminotransferase: TAT7, 105128901, 105128906, 105128909, 105128910, 105141957, 105141958; histidinol-phosphate aminotransferase: 105135120; aspartate aminotransferase, cytoplasmic: 105142454, 105118603, ASP3, 105122308, 105138942; aspartate aminotransferase, mitochondrial: 105121872, 105132131; bifunctional aspartate aminotransferase and glutamate/aspartate-prephenate aminotransferase: 105136058, 105113924.
* L-Arogenate => L-Tyrosine. L-Arogenate + NADP+ <=> L-Tyrosine + CO2 + NADPH + H+ (R00733, EC 1.3.1.78). Catalysed by arogenate dehydrogenase (NADP+), plant: 105139926, 105111427, 105113282, 105122672.
* Indoleglycerol phosphate <=> Indole. Indoleglycerol phosphate <=> Indole + D-Glyceraldehyde 3-phosphate (R02340, EC 4.2.1.20). Catalysed by tryptophan synthase alpha chain: 105138123, 105126784; tryptophan synthase beta chain: 105108184, 105114453, 105120273, 105130160; tryptophan synthase beta chain: TSBTYPE2.
* Indole => L-Tryptophan. L-Serine + Indole <=> L-Tryptophan + H2O (R00674, EC 4.2.1.20). Catalysed by tryptophan synthase alpha chain: 105138123, 105126784; tryptophan synthase beta chain: 105108184, 105114453, 105120273, 105130160; tryptophan synthase beta chain: TSBTYPE2.

## Modules complete in this genome
* Shikimate pathway, phosphoenolpyruvate + erythrose-4P => chorismate (M00022)
* Tryptophan biosynthesis, chorismate => tryptophan (M00023)
* Tyrosine biosynthesis, chorismate => arogenate => tyrosine (M00040)
* Phenylalanine biosynthesis, chorismate => arogenate => phenylalanine (M00910)
